MapMan bin: Cell cycle organisation > mitosis and meiosis > meiotic recombination > meiotic initiation
Species: Oryza brachyantha
Database: MapMan bin assignment (PLAZA 5.0)
Identifier: 13.3.5.1
Parent bin: Cell cycle organisation > mitosis and meiosis > meiotic recombination
Child terms with annotated genes: Cell cycle organisation > mitosis and meiosis > meiotic recombination > meiotic initiation > regulatory protein (DYAD/SWI1) (2); Cell cycle organisation > mitosis and meiosis > meiotic recombination > meiotic initiation > transcription factor (MMD1/DUET) (1); Cell cycle organisation > mitosis and meiosis > meiotic recombination > meiotic initiation > homolog pairing factor (ASY1) (1); Cell cycle organisation > mitosis and meiosis > meiotic recombination > meiotic initiation > chromosome axis protein (ASY3) (1); Cell cycle organisation > mitosis and meiosis > meiotic recombination > meiotic initiation > chromosome axis protein (ASY4) (2)

Cell cycle organisation > mitosis and meiosis > meiotic recombination > meiotic initiation > regulatory protein (DYAD/SWI1) (2):
- OB03G35490
- LOC121056035 (protein AMEIOTIC 1 homolog)

Cell cycle organisation > mitosis and meiosis > meiotic recombination > meiotic initiation > transcription factor (MMD1/DUET) (1):
OB03G39010

Cell cycle organisation > mitosis and meiosis > meiotic recombination > meiotic initiation > homolog pairing factor (ASY1) (1):
OB09G22290

Cell cycle organisation > mitosis and meiosis > meiotic recombination > meiotic initiation > chromosome axis protein (ASY3) (1):
LOC102711835

Cell cycle organisation > mitosis and meiosis > meiotic recombination > meiotic initiation > chromosome axis protein (ASY4) (2):
LOC102705146, OB07G16760
